allantoin degradation to ureidoglycolate II (ammonia producing)

Organism: Zea mays Ky21
Source: MaizeGDB_E2P2_Ky21 E2P2 pathway table (computationally predicted pathway/genome database)

Reactions in order:
1. (S)-(+)-allantoin [out] + H+ [out] => (S)-(+)-allantoin [in] + H+ [in] (TRANS-RXN0-444; location: inner membrane (sensu Gram-negative Bacteria))
   no enzyme is linked to this step in the database
2. (S)-(+)-allantoin + H2O => H+ + allantoate (EC 3.5.2.5; ALLANTOINASE-RXN)
   enzyme: allantoinase, encoded by Zm00031ab142170, Zm00031ab451850
3. 2 H+ + allantoate + H2O => (S)-ureidoglycine + ammonium + CO2 (EC 3.5.3.9; ALLANTOATE-DEIMINASE-RXN)
   enzyme: allantoate deiminase, encoded by Zm00031ab405220
4. (S)-ureidoglycine + H2O => (S)-ureidoglycolate + ammonium (EC 3.5.3.26; URUR-RXN)
   enzyme: (S)-ureidoglycine aminohydrolase, encoded by Zm00031ab335370

Genes (4): Zm00031ab142170, Zm00031ab451850, Zm00031ab405220, Zm00031ab335370

Identifier: PWY-5698
Pathway class: Allantoin Degradation
Part of: allantoin degradation to glyoxylate II
Evidence in the reference record: experimental

Summary (from the reference record of this pathway):
Many organisms that degrade (S)-(+)-allantoin do so with the concomitant production of ammonia. There are two steps in which ammonia can form during allantoin degradation, and the first of them is the conversion of allantoate to (S)-ureidoglycolate by the enzyme allantoate amidohydrolase, which occurs via the intermediate a (-)-ureidoglycine. Other organisms can perform this conversion in a single step with production of urea (see allantoin degradation to ureidoglycolate I (urea producing)).
